Pathway: Alanine, aspartate and glutamate metabolism - Pantoea alfalfae
KEGG pathway palf00250
Organism: Pantoea alfalfae (Prokaryotes > Bacteria > Enterobacteria > Pantoea)
The steps and any description are KEGG's general ones. This genome's genes are matched to them by orthology.
Class: Metabolism > Amino acid metabolism

## GABA (gamma-Aminobutyrate) shunt (module M00027, partly present)
1) L-Glutamate => 4-Aminobutanoate. Reaction R00261. No gene is listed for this step.
2) 4-Aminobutanoate <=> Succinate semialdehyde. 4-Aminobutanoate + 2-Oxoglutarate <=> Succinate semialdehyde + L-Glutamate (R01648, EC 2.6.1.19). Catalysed by 4-aminobutyrate aminotransferase: gabT (K6R05_18600); 4-aminobutyrate aminotransferase / (S)-3-amino-2-methylpropionate transaminase / 5-aminovalerate transaminase: gabT (K6R05_07230).
3) Succinate semialdehyde => Succinate. Succinate semialdehyde + NAD+ + H2O <=> Succinate + NADH + H+ (R00713, EC 1.2.1.16, 1.2.1.24). Catalysed by succinate-semialdehyde dehydrogenase / glutarate-semialdehyde dehydrogenase: K6R05_02515, K6R05_07170, K6R05_12035; succinate-semialdehyde dehydrogenase: K6R05_19050. Alternatively: Succinate semialdehyde + NADP+ + H2O <=> Succinate + NADPH + H+ (R00714, EC 1.2.1.16, 1.2.1.79). Catalysed by succinate-semialdehyde dehydrogenase / glutarate-semialdehyde dehydrogenase: K6R05_02515, K6R05_07170, K6R05_12035; succinate-semialdehyde dehydrogenase: K6R05_19050.

## Further reactions
* L-Glutamate <=> Ammonia + 2-Oxoglutarate. L-Glutamate + NAD+ + H2O <=> 2-Oxoglutarate + Ammonia + NADH + H+ (R00243, EC 1.4.1.3). Catalysed by glutamate dehydrogenase (NAD(P)+): K6R05_20840.
* L-Glutamate <=> Ammonia + 2-Oxoglutarate. L-Glutamate + NADP+ + H2O <=> 2-Oxoglutarate + Ammonia + NADPH + H+ (R00248, EC 1.4.1.13, 1.4.1.3). Catalysed by glutamate dehydrogenase (NAD(P)+): K6R05_20840; glutamate synthase (NADPH) large chain: K6R05_16820.
* L-Glutamine + 2-Oxoglutarate => L-Glutamate. 2 L-Glutamate + NADP+ <=> L-Glutamine + 2-Oxoglutarate + NADPH + H+ (R00114, EC 1.4.1.13). Catalysed by glutamate synthase (NADPH) large chain: K6R05_16820.
* L-Glutamate => L-Glutamine. ATP + L-Glutamate + Ammonia <=> ADP + Orthophosphate + L-Glutamine (R00253, EC 6.3.1.2). Catalysed by glutamine synthetase: glnA (K6R05_00455).
* L-Glutamine => Ammonia + L-Glutamate. L-Glutamine + H2O <=> L-Glutamate + Ammonia (R00256, EC 3.5.1.2, 6.3.5.5). Catalysed by glutaminase: glsB (K6R05_21400); carbamoyl-phosphate synthase large subunit: carB (K6R05_15755); carbamoyl-phosphate synthase small subunit: carA (K6R05_15760).
* L-Glutamine => Carbamoyl phosphate. 2 ATP + L-Glutamine + HCO3- + H2O <=> 2 ADP + Orthophosphate + L-Glutamate + Carbamoyl phosphate (R00575, EC 6.3.5.5). Catalysed by carbamoyl-phosphate synthase large subunit: carB; carbamoyl-phosphate synthase small subunit: carA.
* 2-Oxoglutaramate => 2-Oxoglutarate. 2-Oxoglutaramate + H2O <=> 2-Oxoglutarate + Ammonia (R00269, EC 3.5.1.3). Catalysed by omega-amidase: K6R05_14865.
* L-Glutamine => D-Glucosamine 6-phosphate. L-Glutamine + D-Fructose 6-phosphate <=> L-Glutamate + D-Glucosamine 6-phosphate (R00768, EC 2.6.1.16). Catalysed by glutamine---fructose-6-phosphate transaminase (isomerizing): glmS (K6R05_00230).
* L-Glutamine => 5-Phosphoribosylamine. 5-Phosphoribosylamine + Diphosphate + L-Glutamate <=> L-Glutamine + 5-Phospho-alpha-D-ribose 1-diphosphate + H2O (R01072, EC 2.4.2.14). Catalysed by amidophosphoribosyltransferase: purF (K6R05_05955).
* (S)-1-Pyrroline-5-carboxylate <=> L-Glutamate. (S)-1-Pyrroline-5-carboxylate + NAD+ + 2 H2O <=> L-Glutamate + NADH + H+ (R00707, EC 1.2.1.88). Catalysed by RHH-type transcriptional regulator, proline utilization regulon repressor / proline dehydrogenase / delta 1-pyrroline-5-carboxylate dehydrogenase: putA (K6R05_07855).
* (S)-1-Pyrroline-5-carboxylate <=> L-Glutamate. (S)-1-Pyrroline-5-carboxylate + NADP+ + 2 H2O <=> L-Glutamate + NADPH + H+ (R00708, EC 1.2.1.88). Catalysed by RHH-type transcriptional regulator, proline utilization regulon repressor / proline dehydrogenase / delta 1-pyrroline-5-carboxylate dehydrogenase: putA.
* L-Alanine <=> Pyruvate. L-Alanine + 2-Oxoglutarate <=> Pyruvate + L-Glutamate (R00258, EC 2.6.1.2). Catalysed by alanine-synthesizing transaminase: K6R05_06050.
* 2-Oxosuccinamate => Oxaloacetate. 2-Oxosuccinamate + H2O <=> Oxaloacetate + Ammonia (R00348, EC 3.5.1.3). Catalysed by omega-amidase: K6R05_14865.
* L-Aspartate <=> Oxaloacetate. L-Aspartate + 2-Oxoglutarate <=> Oxaloacetate + L-Glutamate (R00355, EC 2.6.1.1). Catalysed by aspartate aminotransferase: K6R05_12470.
* L-Aspartate => Oxaloacetate. L-Aspartate + H2O + Oxygen <=> Oxaloacetate + Ammonia + Hydrogen peroxide (R00357, EC 1.4.3.16). Catalysed by L-aspartate oxidase: nadB (K6R05_04930).
* L-Asparagine => L-Aspartate. L-Asparagine + H2O <=> L-Aspartate + Ammonia (R00485, EC 3.5.1.1). Catalysed by L-asparaginase: ansA (K6R05_08575); L-asparaginase / beta-aspartyl-peptidase: K6R05_12850.
* L-Aspartate => Fumarate. L-Aspartate <=> Fumarate + Ammonia (R00490, EC 4.3.1.1). Catalysed by aspartate ammonia-lyase: aspA (K6R05_16920).
* L-Aspartate <=> L-Asparagine. ATP + L-Aspartate + L-Glutamine + H2O <=> AMP + Diphosphate + L-Asparagine + L-Glutamate (R00578, EC 6.3.5.4). Catalysed by asparagine synthase (glutamine-hydrolysing): asnB (K6R05_13610).
* L-Aspartate => N6-(1,2-Dicarboxyethyl)-AMP. GTP + IMP + L-Aspartate <=> GDP + Orthophosphate + N6-(1,2-Dicarboxyethyl)-AMP (R01135, EC 6.3.4.4). Catalysed by adenylosuccinate synthase: K6R05_02640.
* N6-(1,2-Dicarboxyethyl)-AMP => Fumarate. N6-(1,2-Dicarboxyethyl)-AMP <=> Fumarate + AMP (R01083, EC 4.3.2.2). Catalysed by adenylosuccinate lyase: purB (K6R05_11435).
* L-Aspartate => N-Carbamoyl-L-aspartate. Carbamoyl phosphate + L-Aspartate <=> Orthophosphate + N-Carbamoyl-L-aspartate (R01397, EC 2.1.3.2). Catalysed by aspartate carbamoyltransferase catalytic subunit: pyrB (K6R05_16390); aspartate carbamoyltransferase regulatory subunit: pyrI (K6R05_16395).
* L-Aspartate => N-(L-Arginino)succinate. ATP + L-Citrulline + L-Aspartate <=> AMP + Diphosphate + N-(L-Arginino)succinate (R01954, EC 6.3.4.5). Catalysed by argininosuccinate synthase: K6R05_00900.
* N-(L-Arginino)succinate => Fumarate. N-(L-Arginino)succinate <=> Fumarate + L-Arginine (R01086, EC 4.3.2.1). Catalysed by argininosuccinate lyase: argH (K6R05_00905).
